UMP biosynthesis via salvage pathway in Thermosinus carboxydivorans Nor1

Class: Pyrimidine metabolism. Proteins placed by automatic annotation (unreviewed entries).

Sub-pathway: UMP from uracil
Step 1 of 1: uracil phosphoribosyltransferase (EC 2.4.2.9). Genes: upp (TcarDRAFT_2582, A1HM42), upp (TcarDRAFT_1430, A1HR96)
  UMP + diphosphate = 5-phospho-alpha-D-ribose 1-diphosphate + uracil [RHEA:13017]
